EMBL GEMs Streptomyces viridochromogenes DSM 40736: PHAs Metabolism
Organism: Streptomyces viridochromogenes DSM 40736
6 reactions and 1 gene.
The model file names no subsystems; reactions are grouped by the subsystem or pathway that their identifiers have in BiGG, VMH, KEGG or MetaCyc, so a group may be only a fragment of its pathway.

- (R)-3-Hydroxydodecanoyl-[acyl-carrier protein] + Coenzyme A <-> Acyl carrier protein + (R)-3-Hydroxydodecanoyl-CoA in the cytosol. 3 Hydroxyacyl ACPCoA Transacylase, no gene assigned.
- (R)-3-Hydroxytetradecanoyl-[acyl-carrier protein] + Coenzyme A <-> Acyl carrier protein + (R)-3-hydroxytetradecanoyl-coa in the cytosol. 3 Hydroxyacyl ACPCoA Transacylase, no gene assigned.
- (R)-3-Hydroxyoctanoyl-[acyl-carrier protein] + Coenzyme A <-> Acyl carrier protein + (R)-Hydroxyoctanoyl-CoA in the cytosol. 3 Hydroxyacyl ACPCoA Transacylase, no gene assigned.
- 3-Oxooctanoyl-CoA + H+ + Nicotinamide adenine dinucleotide phosphate - reduced <-> Nicotinamide adenine dinucleotide phosphate + (R)-Hydroxyoctanoyl-CoA in the cytosol. 3R  3 Hydroxyacyl CoANADP oxidoreductase (EC 1.1.1.36), encoded by WP_003992170.1.
- 3-Oxotetradecanoyl-CoA + H+ + Nicotinamide adenine dinucleotide phosphate - reduced <-> Nicotinamide adenine dinucleotide phosphate + (R)-3-hydroxytetradecanoyl-coa in the cytosol. 3R  3 Hydroxyacyl CoANADP oxidoreductase (EC 1.1.1.36), encoded by WP_003992170.1.
- 3-Oxododecanoyl-CoA + H+ + Nicotinamide adenine dinucleotide phosphate - reduced <-> Nicotinamide adenine dinucleotide phosphate + (R)-3-Hydroxydodecanoyl-CoA in the cytosol. R  Hydroxyacyl CoANADP oxidoreductase, encoded by WP_003992170.1.